Putrescine degradation in Charadrius vociferus

Class: Amine and polyamine degradation. Proteins placed by automatic annotation (unreviewed entries).

Sub-pathway: N-acetylputrescine from putrescine
Step 1 of 1: diamine N-acetyltransferase (EC 2.3.1.57). Genes: N301_03674 (A0A0A0AYY8)
  an alkane-alpha,omega-diamine + acetyl-CoA = an N-acetylalkane-alpha,omega-diamine + CoA + H(+) [RHEA:11116]
  spermine + acetyl-CoA = N(1)-acetylspermine + CoA + H(+) [RHEA:33099]
  spermidine + acetyl-CoA = N(1)-acetylspermidine + CoA + H(+) [RHEA:28150]
